Valine, leucine and isoleucine biosynthesis - Histoplasma mississippiense
KEGG pathway aje00290
Organism: Histoplasma mississippiense (Eukaryotes > Fungi > Ascomycetes > Eurotiomycetes)
Derived from the reference map by orthology, which does not show that the pathway is active here.
Class: Metabolism > Amino acid metabolism

## Valine/isoleucine biosynthesis, pyruvate => valine / 2-oxobutanoate => isoleucine (module M00019, complete in this genome)
1. Pyruvate => (S)-2-Acetolactate. (S)-2-Acetolactate + CO2 <=> 2 Pyruvate (R00226, EC 2.2.1.6). Catalysed by acetolactate synthase I/II/III large subunit: HCAG_00104; acetolactate synthase I/III small subunit: HCAG_05584.
2. (S)-2-Acetolactate <=> 3-Hydroxy-3-methyl-2-oxobutanoic acid (R05071, EC 1.1.1.86). Catalysed by ketol-acid reductoisomerase: HCAG_08890.
3. 3-Hydroxy-3-methyl-2-oxobutanoic acid <=> (R)-2,3-Dihydroxy-3-methylbutanoate. (R)-2,3-Dihydroxy-3-methylbutanoate + NADP+ <=> 3-Hydroxy-3-methyl-2-oxobutanoic acid + NADPH + H+ (R04440, EC 1.1.1.86). Catalysed by ketol-acid reductoisomerase: HCAG_08890.
* Alternative to steps 2-3: (S)-2-Acetolactate => (R)-2,3-Dihydroxy-3-methylbutanoate. (R)-2,3-Dihydroxy-3-methylbutanoate + NADP+ <=> (S)-2-Acetolactate + NADPH + H+ (R04439, EC 1.1.1.86). Catalysed by ketol-acid reductoisomerase: HCAG_08890.
4. (R)-2,3-Dihydroxy-3-methylbutanoate => 3-Methyl-2-oxobutanoic acid. (R)-2,3-Dihydroxy-3-methylbutanoate <=> 3-Methyl-2-oxobutanoic acid + H2O (R04441, EC 4.2.1.9). Catalysed by dihydroxy-acid dehydratase: HCAG_04000, HCAG_04577.
5. 3-Methyl-2-oxobutanoic acid => L-Valine. L-Valine + 2-Oxoglutarate <=> 3-Methyl-2-oxobutanoic acid + L-Glutamate (R01214, EC 2.6.1.42). Catalysed by branched-chain amino acid aminotransferase: HCAG_03302, HCAG_08945.
6. New starting compound: 2-Oxobutanoate => (S)-2-Aceto-2-hydroxybutanoate. Pyruvate + 2-Oxobutanoate <=> (S)-2-Aceto-2-hydroxybutanoate + CO2 (R08648, EC 2.2.1.6). Catalysed by acetolactate synthase I/II/III large subunit: HCAG_00104; acetolactate synthase I/III small subunit: HCAG_05584.
7. (S)-2-Aceto-2-hydroxybutanoate <=> (R)-3-Hydroxy-3-methyl-2-oxopentanoate (R05069, EC 1.1.1.86). Catalysed by ketol-acid reductoisomerase: HCAG_08890.
8. (R)-3-Hydroxy-3-methyl-2-oxopentanoate <=> (R)-2,3-Dihydroxy-3-methylpentanoate. (R)-2,3-Dihydroxy-3-methylpentanoate + NADP+ <=> (R)-3-Hydroxy-3-methyl-2-oxopentanoate + NADPH + H+ (R05068, EC 1.1.1.86). Catalysed by ketol-acid reductoisomerase: HCAG_08890.
9. (R)-2,3-Dihydroxy-3-methylpentanoate => (S)-3-Methyl-2-oxopentanoic acid. (R)-2,3-Dihydroxy-3-methylpentanoate <=> (S)-3-Methyl-2-oxopentanoic acid + H2O (R05070, EC 4.2.1.9). Catalysed by dihydroxy-acid dehydratase: HCAG_04000, HCAG_04577.
10. (S)-3-Methyl-2-oxopentanoic acid => L-Isoleucine. L-Isoleucine + 2-Oxoglutarate <=> (S)-3-Methyl-2-oxopentanoic acid + L-Glutamate (R02199, EC 2.6.1.42). Catalysed by branched-chain amino acid aminotransferase: HCAG_03302, HCAG_08945.

## Leucine biosynthesis, 2-oxoisovalerate => 2-oxoisocaproate (module M00432, partly present)
1. 3-Methyl-2-oxobutanoic acid + Acetyl-CoA => alpha-Isopropylmalate. Reaction R01213. No gene is listed for this step.
2. alpha-Isopropylmalate <=> (2R,3S)-3-Isopropylmalate. alpha-Isopropylmalate <=> 2-Isopropylmaleate + H2O (R03968, EC 4.2.1.33). Catalysed by 3-isopropylmalate dehydratase: HCAG_07104. Then: (2R,3S)-3-Isopropylmalate <=> 2-Isopropylmaleate + H2O (R04001, EC 4.2.1.33). Catalysed by 3-isopropylmalate dehydratase: HCAG_07104.
3. (2R,3S)-3-Isopropylmalate => 4-Methyl-2-oxopentanoate. (2R,3S)-3-Isopropylmalate + NAD+ <=> (2S)-2-Isopropyl-3-oxosuccinate + NADH + H+ (R04426, EC 1.1.1.85). Catalysed by 3-isopropylmalate dehydrogenase: HCAG_02260, HCAG_07634. Then: 4-Methyl-2-oxopentanoate + CO2 <=> (2S)-2-Isopropyl-3-oxosuccinate (R01652). Non-enzymatic.

## Further reactions
* L-Threonine => 2-Oxobutanoate. L-Threonine <=> 2-Oxobutanoate + Ammonia (R00996, EC 4.3.1.19). Catalysed by threonine dehydratase: HCAG_06253, HCAG_08889; L-serine/L-threonine ammonia-lyase: HCAG_04242.
* D-erythro-3-Methylmalate => 2-Oxobutanoate. 2-Oxobutanoate + CO2 + NADH + H+ <=> D-erythro-3-Methylmalate + NAD+ (R00994, EC 1.1.1.85). Catalysed by 3-isopropylmalate dehydrogenase: HCAG_02260, HCAG_07634.
* L-Leucine <=> 4-Methyl-2-oxopentanoate. L-Leucine + 2-Oxoglutarate <=> 4-Methyl-2-oxopentanoate + L-Glutamate (R01090, EC 2.6.1.42). Catalysed by branched-chain amino acid aminotransferase: HCAG_03302, HCAG_08945.

## Compounds on the reference map, across all species
Pyruvate; Acetyl-CoA; 2-Oxobutanoate; L-Leucine; 3-Methyl-2-oxobutanoic acid; L-Valine; L-Threonine; 4-Methyl-2-oxopentanoate; L-Isoleucine; (S)-3-Methyl-2-oxopentanoic acid; 2-Methylmaleate; alpha-Isopropylmalate; (R)-2-Methylmalate; 2-Isopropylmaleate; 3-Hydroxy-3-methyl-2-oxobutanoic acid; (2S)-2-Isopropyl-3-oxosuccinate; (R)-2,3-Dihydroxy-3-methylbutanoate; (2R,3S)-3-Isopropylmalate; (S)-2-Aceto-2-hydroxybutanoate; (R)-2,3-Dihydroxy-3-methylpentanoate; (S)-2-Acetolactate; D-erythro-3-Methylmalate; (R)-3-Hydroxy-3-methyl-2-oxopentanoate

## Modules complete in this genome
* Valine/isoleucine biosynthesis, pyruvate => valine / 2-oxobutanoate => isoleucine (M00019)
* Isoleucine biosynthesis, threonine => 2-oxobutanoate => isoleucine (M00570)

## Related pathways
* Glycine, serine and threonine metabolism; Valine, leucine and isoleucine degradation; Pyruvate metabolism
